A KEGG organism pathway
Organism: Flavobacterium commune (Prokaryotes > Bacteria > Bacteroidota > Flavobacterium)
The steps and any description are KEGG's general ones. This genome's genes are matched to them by orthology.

## Reaction sequence 1 (genes listed for only part of it)
1) L-Aspartate => 4-Phospho-L-aspartate. ATP + L-Aspartate <=> ADP + 4-Phospho-L-aspartate (R00480, EC 2.7.2.4). Catalysed by aspartate kinase: BIW12_08050; bifunctional aspartokinase / homoserine dehydrogenase 1: BIW12_04190, BIW12_14065.
2) 4-Phospho-L-aspartate => L-Aspartate 4-semialdehyde. L-Aspartate 4-semialdehyde + Orthophosphate + NADP+ <=> 4-Phospho-L-aspartate + NADPH + H+ (R02291, EC 1.2.1.11). Catalysed by aspartate-semialdehyde dehydrogenase: BIW12_04905.
3) L-Aspartate 4-semialdehyde <=> L-Homoserine. L-Homoserine + NAD+ <=> L-Aspartate 4-semialdehyde + NADH + H+ (R01773, EC 1.1.1.3). Catalysed by homoserine dehydrogenase: BIW12_09840; bifunctional aspartokinase / homoserine dehydrogenase 1: BIW12_04190, BIW12_14065. Alternatively: L-Homoserine + NADP+ <=> L-Aspartate 4-semialdehyde + NADPH + H+ (R01775, EC 1.1.1.3). Catalysed by homoserine dehydrogenase: BIW12_09840; bifunctional aspartokinase / homoserine dehydrogenase 1: BIW12_04190, BIW12_14065.
4) L-Homoserine <=> O-Succinyl-L-homoserine. Reaction R01777. No gene is listed for this step.
5) O-Succinyl-L-homoserine => L-Cystathionine. Reaction R03260. No gene is listed for this step.
6) From the product of step 3: L-Homoserine => O-Phospho-L-homoserine. ATP + L-Homoserine <=> ADP + O-Phospho-L-homoserine (R01771, EC 2.7.1.39). Catalysed by homoserine kinase: BIW12_14060.
7) O-Phospho-L-homoserine => L-Cystathionine. Reaction R13363. No gene is listed for this step.
8) L-Cystathionine => L-Homocysteine. Reaction R01286. No gene is listed for this step.
9) L-Homocysteine => L-Methionine. 5-Methyltetrahydrofolate + L-Homocysteine <=> Tetrahydrofolate + L-Methionine (R00946, EC 2.1.1.13). Catalysed by 5-methyltetrahydrofolate--homocysteine methyltransferase: BIW12_04130. Alternatively: 5-Methyltetrahydropteroyltri-L-glutamate + L-Homocysteine <=> Tetrahydropteroyltri-L-glutamate + L-Methionine (R04405, EC 2.1.1.14). Catalysed by 5-methyltetrahydropteroyltriglutamate--homocysteine methyltransferase: BIW12_08140.

## Reaction sequence 2 (genes listed for only part of it)
1) L-Methionine => S-Adenosyl-L-methionine. Orthophosphate + Diphosphate + S-Adenosyl-L-methionine <=> ATP + L-Methionine + H2O (R00177, EC 2.5.1.6). Catalysed by S-adenosylmethionine synthetase: BIW12_04210.
2) S-Adenosyl-L-methionine => S-Adenosyl-L-homocysteine. Reaction R04858. No gene is listed for this step.
3) S-Adenosyl-L-homocysteine => L-Homocysteine. S-Adenosyl-L-homocysteine + H2O <=> Adenosine + L-Homocysteine (R00192, EC 3.13.2.1). Catalysed by adenosylhomocysteinase: BIW12_08245.
4) L-Serine + L-Homocysteine => L-Cystathionine. L-Serine + L-Homocysteine <=> L-Cystathionine + H2O (R01290, EC 4.2.1.22). Catalysed by cystathionine beta-synthase: BIW12_12620.

## Further reactions
S-Adenosyl-L-methionine => S-Adenosylmethioninamine. S-Adenosyl-L-methionine + H+ <=> S-Adenosylmethioninamine + CO2 (R00178, EC 4.1.1.50). Catalysed by S-adenosylmethionine decarboxylase: BIW12_04835.
S-Adenosylmethioninamine => 5'-Methylthioadenosine. S-Adenosylmethioninamine + Putrescine <=> 5'-Methylthioadenosine + Spermidine (R01920, EC 2.5.1.16). Catalysed by spermidine synthase: BIW12_04820, BIW12_14200.
5'-Methylthioadenosine => 5-Methylthio-D-ribose. 5'-Methylthioadenosine + H2O <=> Adenine + 5-Methylthio-D-ribose (R01401, EC 3.2.2.9). Catalysed by adenosylhomocysteine nucleosidase: BIW12_12635.
S-Adenosyl-L-homocysteine => S-Ribosyl-L-homocysteine. S-Adenosyl-L-homocysteine + H2O <=> S-Ribosyl-L-homocysteine + Adenine (R00194, EC 3.2.2.9). Catalysed by adenosylhomocysteine nucleosidase: BIW12_12635.
L-Serine <=> O-Acetyl-L-serine. L-Serine + Acetyl-CoA <=> O-Acetyl-L-serine + CoA (R00586, EC 2.3.1.30). Catalysed by serine O-acetyltransferase: BIW12_03060, BIW12_15190.
Methanethiol => L-Methionine. O-Acetyl-L-homoserine + Methanethiol <=> L-Methionine + Acetate (R00651, EC 2.5.1.49). Catalysed by O-acetylhomoserine (thiol)-lyase: BIW12_09835.
O-Acetyl-L-homoserine => L-Homocysteine. O-Acetyl-L-homoserine + Hydrogen sulfide <=> L-Homocysteine + Acetate (R01287, EC 2.5.1.49). Catalysed by O-acetylhomoserine (thiol)-lyase: BIW12_09835.
O-Acetyl-L-homoserine => L-Homocysteine. O-Acetyl-L-homoserine + Thiosulfate + Thioredoxin + H+ <=> L-Homocysteine + Sulfite + Thioredoxin disulfide + Acetate (R02026). Catalysed by O-acetylhomoserine (thiol)-lyase: BIW12_09835.
2-Oxobutanoate <=> (S)-2-Aminobutanoate. (S)-2-Aminobutanoate + 2-Oxoglutarate <=> 2-Oxobutanoate + L-Glutamate (R10991, EC 2.6.1.42). Catalysed by branched-chain amino acid aminotransferase: BIW12_01420, BIW12_01630.
O-Succinyl-L-homoserine => L-Homocysteine. O-Succinyl-L-homoserine + Hydrogen sulfide <=> L-Homocysteine + Succinate (R01288, EC 2.5.1.-). Catalysed by O-succinylhomoserine sulfhydrylase: BIW12_04180.
3-Sulfino-L-alanine => 3-Sulfinylpyruvate. 3-Sulfino-L-alanine + 2-Oxoglutarate <=> 3-Sulfinylpyruvate + L-Glutamate (R02619, EC 2.6.1.1). Catalysed by aspartate aminotransferase: BIW12_02920, BIW12_09455.
Mercaptopyruvate => Pyruvate. Mercaptopyruvate + Thioredoxin <=> Hydrogen sulfide + Pyruvate + Thioredoxin disulfide (R03105, EC 2.8.1.2). Catalysed by thiosulfate/3-mercaptopyruvate sulfurtransferase: BIW12_01975.
L-Cysteine <=> Mercaptopyruvate. L-Cysteine + 2-Oxoglutarate <=> Mercaptopyruvate + Glutamate (R00896, EC 2.6.1.1). Catalysed by aspartate aminotransferase: BIW12_02920, BIW12_09455.
L-Cysteate <=> 3-Sulfopyruvate. L-Cysteate + 2-Oxoglutarate <=> 3-Sulfopyruvate + L-Glutamate (R02433, EC 2.6.1.1). Catalysed by aspartate aminotransferase: BIW12_02920, BIW12_09455.
O-Phospho-L-serine <=> 3-Phosphonooxypyruvate. O-Phospho-L-serine + 2-Oxoglutarate <=> 3-Phosphonooxypyruvate + L-Glutamate (R04173, EC 2.6.1.52). Catalysed by phosphoserine aminotransferase: BIW12_15540.
3-Phosphonooxypyruvate <=> 3-Phospho-D-glycerate. 3-Phospho-D-glycerate + NAD+ <=> 3-Phosphonooxypyruvate + NADH + H+ (R01513, EC 1.1.1.95). Catalysed by D-3-phosphoglycerate dehydrogenase / 2-oxoglutarate reductase: BIW12_05935, BIW12_15545.
(2R)-3-Sulfolactate <=> 3-Sulfopyruvate. (2R)-3-Sulfolactate + NAD+ <=> 3-Sulfopyruvate + NADH + H+ (R07136, EC 1.1.1.37). Catalysed by malate dehydrogenase: BIW12_11435.

## Other genes on the map
BIW12_15195: cysteine synthase

The pathway described above: Cysteine and methionine metabolism - Flavobacterium commune
KEGG pathway fcm00270
Class: Metabolism > Amino acid metabolism

Cysteine and methionine are sulfur-containing amino acids. Cysteine is synthesized from serine through different pathways in different organism groups. In bacteria and plants, cysteine is converted from serine (via acetylserine) by transfer of hydrogen sulfide. In animals, methionine-derived homocysteine is used as sulfur source and its condensation product with serine (cystathionine) is converted to cysteine. Cysteine is metabolized to pyruvate in multiple routes. Methionine is an essential amino acid, which animals cannot synthesize. In bacteria and plants, methionine is synthesized from aspartate. S-Adenosylmethionine (SAM), synthesized from methionine and ATP, is a methyl group donor in many important transfer reactions including DNA methylation for regulation of gene expression. SAM may also be used to regenerate methionine in the methionine salvage pathway.
